Organism: Avicennia marina
Source: MapMan bin assignment (PLAZA 5.0)

Serine O-alpha-galactosyltransferase (1):
MSTRG.24060

Beta-1,2-arabinosyltransferase (3):
MSTRG.20104, MSTRG.24299, MSTRG.25156

Beta-1,3-arabinofuranosyltransferase (1):
MSTRG.25746

MapMan bin: Cell wall organisation > cell wall proteins > hydroxyproline-rich glycoprotein activities > extensin activities > extensin glycosylation
Identifier: 21.4.1.3.3
Parent bin: Cell wall organisation > cell wall proteins > hydroxyproline-rich glycoprotein activities > extensin activities
Child terms with annotated genes: Cell wall organisation > cell wall proteins > hydroxyproline-rich glycoprotein activities > extensin activities > extensin glycosylation > extensin serine O-alpha-galactosyltransferase (1); Cell wall organisation > cell wall proteins > hydroxyproline-rich glycoprotein activities > extensin activities > extensin glycosylation > extensin beta-1,2-arabinosyltransferase (3); Cell wall organisation > cell wall proteins > hydroxyproline-rich glycoprotein activities > extensin activities > extensin glycosylation > extensin beta-1,3-arabinofuranosyltransferase (XEG113) (1)
